IMP biosynthesis via salvage pathway in Paragemmobacter straminiformis

Class: Purine metabolism. Proteins placed by automatic annotation (unreviewed entries).

Sub-pathway: IMP from hypoxanthine
Step 1 of 1: hypoxanthine phosphoribosyltransferase (EC 2.4.2.8). Genes: hpt (H7F16_08215, A0A842I773)
  IMP + diphosphate = hypoxanthine + 5-phospho-alpha-D-ribose 1-diphosphate [RHEA:17973]
  GMP + diphosphate = guanine + 5-phospho-alpha-D-ribose 1-diphosphate [RHEA:25424]
